Organism: Triticum aestivum
Source: MapMan bin assignment (PLAZA 5.0)

Genes assigned to this bin (70):
LOC123086513, LOC123180118, LOC123168928, LOC123075311, LOC123059079, LOC123188145, LOC123104604, LOC123188156, LOC123133594, LOC123063204, LOC123048346, LOC123184392, LOC123162264, LOC123065875, LOC123131937, TraesCS6D03G0325800, TraesCS4D03G0810000, LOC123075313, LOC123040183, LOC100136977, LOC123059130, TraesCS3A03G1028500, LOC123188125, LOC123075375, LOC123048347,
LOC100415865, LOC123125277, LOC123066330, TraesCS3B03G1208800, LOC123184393, LOC123041683, LOC123089405, LOC123168927, TraesCS5A03G1226300, LOC123108299, LOC123040184, TraesCS7A03G0427000, LOC123084024, LOC542926, LOC123152710, LOC123130491, LOC123086556, TraesCS1D03G0902300, TraesCS6B03G0469500, LOC123100463, LOC123103248, TraesCS7B03G0236600, LOC542796, LOC123164314, LOC123170042,
LOC123084035, LOC123066257, LOC123089408, LOC123179824, LOC123160524, LOC123162234, LOC123105798, LOC123112873, LOC123157903, TraesCS3B03G1176500, TraesCS3A03G1028100, LOC123048350, LOC123066530, LOC123100464, LOC123086524, LOC123151285, LOC123179823, LOC123089583, LOC123188134, TraesCS1A03G0034200

MapMan bin: External stimuli response > pathogen > defense mechanisms > defensin activities > defensin (PDF2)
Identifier: 26.9.3.2.2
Parent bin: External stimuli response > pathogen > defense mechanisms > defensin activities
